Organism: Oryza sativa Japonica Group
Source: MapMan bin assignment (MapMan store resource 541)

Genes assigned to this bin (1):
- LOC4344095 (NADH dehydrogenase [ubiquinone] flavoprotein 1, mitochondrial)

MapMan bin: Cellular respiration > oxidative phosphorylation > NADH dehydrogenase complex > module N (electron input) > component NQO1/51kDa
Identifier: 2.4.1.1.1
Parent bin: Cellular respiration > oxidative phosphorylation > NADH dehydrogenase complex > module N (electron input)
